Vitamin B6 metabolism in Gabonibacter massiliensis DSM 101039
Subsystem of AGORA2 Gabonibacter massiliensis DSM 101039, a genome-scale metabolic model of Gabonibacter massiliensis DSM 101039, version 2.01. It holds 7 reactions and 5 genes.
Reactions are grouped by the subsystem they have in other AGORA2 strains.

1. Pyridoxine biosynthesis glutamine amidotransferase (PLPS), EC 2.4.2.-
   Glyceraldehyde 3-phosphate + L-glutamine + D-ribulose 5-phosphate(2-) -> L-glutamate + 3 H2O + H+ + phosphate + Pyridoxal 5-phosphate  (cytoplasm)
   Genes: BN3283_RS02595 or BN3283_RS02590

2. O-Phospho-4-hydroxy-L-threonine:2-oxoglutarate aminotransferase (OHPBAT), EC 2.6.1.52
   L-glutamate + 2-Oxo-3-hydroxy-4-phosphobutanoate <-> 2-Oxoglutarate + O-Phospho-4-hydroxy-L-threonine  (cytoplasm)
   Genes: BN3283_RS01135

3. NAD-dependent threonine 4-phosphate dehydrogenase (PHTHRDH), EC 1.1.1.262
   NAD+ + O-Phospho-4-hydroxy-L-threonine <-> 2-Amino-3-oxo-4-phosphonooxybutyrate + H+ + NADH  (cytoplasm)
   Genes: BN3283_RS01430

4. 4-(phosphonooxy)threonine:NAD oxidoreductase (POTOR)
   NAD+ + O-Phospho-4-hydroxy-L-threonine <-> 3-Amino-2-oxopropyl phosphate + CO2 + NADH  (cytoplasm)
   Genes: BN3283_RS01430

5. Pyridoxamine Kinase (PYDAMK), EC 2.7.1.35
   ATP + Pyridoxamine -> ADP + H+ + Pyridoxamine 5-phosphate  (cytoplasm)
   Genes: BN3283_RS10430

6. Pyridoxal Kinase (PYDXK), EC 2.7.1.35
   ATP + Pyridoxal -> ADP + H+ + Pyridoxal 5-phosphate  (cytoplasm)
   Genes: BN3283_RS10430

7. Pyridoxine Kinase (PYDXNK), EC 2.7.1.35
   ATP + Pyridoxine -> ADP + H+ + Pyridoxine 5-phosphate  (cytoplasm)
   Genes: BN3283_RS10430

Genes: BN3283_RS01135, BN3283_RS01430, BN3283_RS02595, BN3283_RS02590, BN3283_RS10430